Organism: Rattus norvegicus (translated from human by orthology)
Modification: phosphorylation
Evidence: text mining, prediction, high-throughput screens or automatic expansion of pathway diagrams; not curated as such by hand; the effect may be indirect

Proteins and sites reported downstream:
- Ptk2: Tyr397 [Sparser]

Upstream protein: Eno1-ps20